EMBL GEMs Thermoanaerobacter wiegelii Rt8 B1: Lipopolysaccharide Biosynthesis / Recycling
Organism: Thermoanaerobacter wiegelii Rt8 B1
4 reactions.
The model file names no subsystems; reactions are grouped by the subsystem or pathway that their identifiers have in BiGG, VMH, KEGG or MetaCyc, so a group may be only a fragment of its pathway.

1. Galactosyltransferase LPS O antigen biosynthesis
   Undecaprenyl phosphate + UDPgalactose -> UMP + Undecaprenyl-diphosphate-galactose  (cytosol)

2. Rhamnosyl transferase LPS O antigen biosynthesis
   DTDP-L-rhamnose + Undecaprenyl-diphosphate-galactose -> DTDP + H+ + Undecaprenyl-diphosphate-galactose-rhamnose  (cytosol)

3. Mannosyl transferase LPS O antigen biosynthesis
   GDP-D-mannose + Undecaprenyl-diphosphate-galactose-rhamnose -> GDP + H+ + Undecaprenyl-diphosphate-galactose-rhamnose-mannose  (cytosol)

4. Abequosyl transferase LPS O antigen biosynthesis
   Undecaprenyl-diphosphate-galactose-rhamnose-mannose + CDP-abequose -> CDP + H+ + Undecaprenyl diphosphate galactose-rhamnose-mannose-abequose  (cytosol)